A KEGG organism pathway
Organism: Labrus mixtus (cuckoo wrasse) (Eukaryotes > Animals > Fishes > other Teleostei)
Genes are placed on KEGG's reference pathway by orthology. The organism may not use every step.

[Interactions and regulation (reference wiring, genes placed by orthology)]
admp group (admp, bmp16, bmp2b, bmp4, bmp6, 132955585 [BMP2]) activates bmpr1aa group (bmpr1aa, bmpr1ba, bmpr1bb, acvr1l, 132987337 [ACVR1]).
bmpr1aa group activates smad1/smad5/smad9 by phosphorylation.
bmpr1aa group binds acvr2aa group (acvr2aa, 132959285 [BMPR2], 132987193 [BMPR2], 132959800 [ACVR2A]) and the complex of hjv + neo1a.
inhbb/132959485 [INHBB]/132978161 [INHBB] activates bmpr1aa group.
The complex of smad10a group (smad10a, smad4a, 132974645 [SMAD4], 132983203 [SMAD4]) + smad1/smad5/smad9 induces expression of 132983131 [HAMP]/132984363 [HAMP].
The complex of Fe3+ + tfa activates tfr1b/132978928 [TFRC].
tfr1b/132978928 [TFRC] activates 132967025 [TFR2].
132967025 [TFR2] binds hjv.
Fe3+ binds tfa.
neo1a binds hjv.
rgmd/rgma/rgmb binds bmpr1aa group.
smad1/smad5/smad9 activates smad10a group.
grem2a/grem1a/grem1b inhibits bmp16 group (admp, bmp16, bmp2b, bmp4, bmp5, bmp6, bmp7b, bmp8a, gdf5, gdf6a, gdf6b, amh, 132955585 [BMP2], 132977653 [BMP7]).
bmp16 group activates 132959285 [BMPR2]/132987193 [BMPR2].
nbl1 inhibits bmp16 group.
chrd inhibits bmp16 group.
bmp2b group (admp, bmp16, bmp2b, bmp4, 132955585 [BMP2]) activates bmpr1aa group.
nog1/nog2/nog3 inhibits bmp16 group.
bambia inhibits bmpr1aa group.
The complex of smad10a group + smad1/smad5/smad9 induces expression of id1 group (id1, id2a, id3, id4).
mapk1/mapk3 inhibits smad1/smad5/smad9 and smad2 group (smad2, smad3b, 132973705 [SMAD2], 132959519 [SMAD3]).
smad2 group activates smad10a group.
tmem53/132956613 [TMEM53]/si:dkey-5i3.5 inhibits smad1/smad5/smad9.
lemd3 inhibits smad1/smad5/smad9 and smad2 group.
thbs1b/132992842 [THBS1] inhibits ltbp1.
ltbp1 inhibits tgfb1a group (tgfb1a, tgfb5, tgfb2, tgfb3, 132985024 [TGFB3]).
tgfb1a group activates tgfbr2l/132983328 [TGFBR2]/132990545 [TGFBR2].
tgfbr2l/132983328 [TGFBR2]/132990545 [TGFBR2] activates rhoab group (rhoab, 132977904 [RHOA], 132978232 [RHOA], 132989168 [RHOA], 132989239 [RHOA], 132989240 [RHOA]) and ppp2r1bb group (ppp2r1bb, ppp2cab, 132974649 [PPP2C], 132981789 [PPP2C]).
ppp2r1bb group activates rps6kb1b/rps6kb1a/132982162 [RPS6KB] by dephosphorylation.
rhoab group activates rock1.
dcn inhibits tgfb1a group.
tnfa indirectly activates smad6b/132959412 [SMAD6].
smad6b/132959412 [SMAD6] inhibits smad2 group and smad1/smad5/smad9.
smad6b/132959412 [SMAD6] binds smurf1/132954474 [SMURF]/132994210 [SMURF].
smurf1/132954474 [SMURF]/132994210 [SMURF] inhibits the complex of tgfbr2l/132983328 [TGFBR2]/132990545 [TGFBR2] + tgfbr1b.
bambia inhibits tgfbr1b.
tgfbr1b activates smad2 group by phosphorylation.
zfyve9b/zfyve9a/zfyve16 dissociates from smad2 group.
The complex of smad10a group + smad2 group activates the complex of 132986760 [TFDP1] + e2f4/132979361 [E2F4_5]/132979982 [E2F4_5] + rbl1/132979870 [RBL1].
The complex of 132986760 [TFDP1] + e2f4/132979361 [E2F4_5]/132979982 [E2F4_5] + rbl1/132979870 [RBL1] represses expression of myca/132979586 [MYC].
myca/132979586 [MYC] inhibits cdkn2.
The complex of skp1 + 132993997 [CUL1] + rbx1 inhibits smad2 group.
skib/skia binds the complex of ncor1 + skila + hdac1/132985339 [HDAC1_2] + sin3aa/132954114 [SIN3A].
The complex of skib/skia + ncor1 + skila + hdac1/132985339 [HDAC1_2] + sin3aa/132954114 [SIN3A] inhibits smad10a group.
fmoda/fmodb inhibits tgfb1a group.
emp3a binds tgfbr2l/132983328 [TGFBR2]/132990545 [TGFBR2].
lrrc32/nrros/132981710 [LRRC32] activates tgfb1a group by binding.
tgif1 inhibits smad2 group.
The complex of sp1 + crebbpb group (crebbpb, ep300a, crebbpa, ep300b) induces expression of cdkn2.
fsta inhibits inhbab group (inhbab, inhbaa, inhbb, 132959485 [INHBB], 132978161 [INHBB]).
inhbab group activates 132959800 [ACVR2A] group (acvr2aa, 132959800 [ACVR2A], 132979431 [ACVR2B], 132994133 [ACVR2B]).
inhbab group inhibits tgfb1a group and ndr2/spaw/ndr1.
ndr2/spaw/ndr1 activates 132959800 [ACVR2A] group.
lft1 inhibits tgfb1a group and ndr2/spaw/ndr1.
bambia inhibits acvr1l group (acvr1l, acvr1ba, 132987337 [ACVR1], 132977757 [ACVR1B]).
acvr1l group activates smad2 group by phosphorylation.
acvr1ba/132977757 [ACVR1B]/132987336 [ACVR1C] activates smad2 group by phosphorylation.
The complex of smad10a group + smad2 group induces expression of pitx2.

[Genes]
skp1 (132988171): S-phase kinase-associated protein 1 [K03094]
tnfa (132991377): tumor necrosis factor a (TNF superfamily, member 2) [K03156]
132993997: cullin 1 [K03347]
ppp2r1bb (132980434): serine/threonine-protein phosphatase 2A regulatory subunit A [K03456]
rbx1 (132995671): (RefSeq) E3 ubiquitin-protein ligase RBX1 [K03868; EC 2.3.2.32]
mapk1 (132974309): (RefSeq) mitogen-activated protein kinase 1 [K04371; EC 2.7.11.24]
mapk3 (132995770): (RefSeq) mitogen-activated protein kinase 3 [K04371; EC 2.7.11.24]
132979586: transcriptional regulator Myc-B-like [K04377]
myca (132994229): (RefSeq) transcriptional regulator Myc-A isoform X1 [K04377]
132974649: serine/threonine-protein phosphatase 2A catalytic subunit beta isoform [K04382; EC 3.1.3.16]
132981789: serine/threonine-protein phosphatase 2A catalytic subunit alpha isoform-like [K04382; EC 3.1.3.16]
ppp2cab (132988172): (RefSeq) serine/threonine-protein phosphatase 2A catalytic subunit alpha isoform [K04382; EC 3.1.3.16]
132983328: TGF-beta receptor type-2-like isoform X1 [K04388; EC 2.7.11.30]
tgfbr2l (132987173): TGF-beta receptor type-2 [K04388; EC 2.7.11.30]
132990545: TGF-beta receptor type-2-like [K04388; EC 2.7.11.30]
crebbpb (132954687): (RefSeq) CREB binding protein b isoform X1 [K04498; EC 2.3.1.48]
ep300a (132955795): (RefSeq) histone acetyltransferase p300 isoform X1 [K04498; EC 2.3.1.48]
crebbpa (132994091): (RefSeq) CREB-binding protein isoform X1 [K04498; EC 2.3.1.48]
ep300b (132995781): (RefSeq) histone acetyltransferase p300 isoform X1 [K04498; EC 2.3.1.48]
132973705: mothers against decapentaplegic homolog 2 [K04500]
smad2 (132991791): mothers against decapentaplegic homolog 2 [K04500]
132974645: mothers against decapentaplegic homolog 4 [K04501]
132983203: mothers against decapentaplegic homolog 4 [K04501]
smad10a (132991625): mothers against decapentaplegic homolog 4 [K04501]
smad4a (132992687): mothers against decapentaplegic homolog 4 [K04501]
132977904: rho-related GTP-binding protein RhoA-B-like [K04513]
132978232: rho-related GTP-binding protein RhoA-D-like [K04513]
132989168: rho-related GTP-binding protein RhoA-C-like [K04513]
132989239: rho-related GTP-binding protein RhoA-D [K04513]
132989240: rho-related GTP-binding protein RhoA-C-like [K04513]
rhoab (132990376): (RefSeq) rho-related GTP-binding protein RhoA-B [K04513]
rock1 (132979274): (RefSeq) rho-associated protein kinase 1 isoform X1 [K04514; EC 2.7.11.39]
ncor1 (132988651): nuclear receptor co-repressor 1 [K04650]
chrd (132980183): chordin [K04657]
nog1 (132953854): noggin [K04658]
nog2 (132955597): noggin [K04658]
nog3 (132955768): noggin [K04658]
dcn (132956387): decorin [K04660]
fsta (132974470): follistatin [K04661]
bmp4 (132993144): bone morphogenetic protein 4 [K04662]
bmp5 (132975210): bone morphogenetic protein 5 [K04663]
gdf5 (132977144): growth/differentiation factor 5 [K04664]
amh (132961470): muellerian-inhibiting factor [K04665]
ndr2 (132955406): nodal-related 2 [K04666]
spaw (132974715): southpaw [K04666]
ndr1 (132992666): nodal-related 1 [K04666]
inhbab (132978492): inhibin subunit beta Ab [K04667]
inhbaa (132994151): inhibin subunit beta Aa [K04667]
lft1 (132984573): left-right determination factor [K04668]
132959800: activin receptor type-2A-like isoform X1 [K04670; EC 2.7.11.30]
acvr2aa (132987204): activin receptor type-2A isoform X1 [K04670; EC 2.7.11.30]
132959285: bone morphogenetic protein receptor type-2-like [K04671; EC 2.7.11.30]
132987193: bone morphogenetic protein receptor type-2-like [K04671; EC 2.7.11.30]
bmpr1aa (132975696): bone morphogenetic protein receptor, type IAa [K04673; EC 2.7.11.30]
tgfbr1b (132994539): TGF-beta receptor type-1b [K04674; EC 2.7.11.30]
132987337: activin receptor type-1-like [K04675; EC 2.7.11.30]
acvr1l (132993525): activin receptor type-1 [K04675; EC 2.7.11.30]
smad1 (132989581): mothers against decapentaplegic homolog 1 [K04676]
132959412: mothers against decapentaplegic homolog 6 [K04677]
smad6b (132972553): mothers against decapentaplegic homolog 6 [K04677]
smurf1 (132954385): (RefSeq) E3 ubiquitin-protein ligase SMURF1 isoform X1 [K04678; EC 2.3.2.26]
132954474: E3 ubiquitin-protein ligase SMURF2-like [K04678; EC 2.3.2.26]
132994210: E3 ubiquitin-protein ligase SMURF2 [K04678; EC 2.3.2.26]
zfyve9b (132960629): MAD, mothers against decapentaplegic interacting protein [K04679]
zfyve9a (132979397): MAD, mothers against decapentaplegic interacting protein [K04679]
zfyve16 (132991804): MAD, mothers against decapentaplegic interacting protein [K04679]
id1 (132977668): (RefSeq) DNA-binding protein inhibitor ID-1 [K04680]
rbl1 (132977269): (RefSeq) retinoblastoma-like protein 1 [K04681]
132979870: retinoblastoma-like protein 2 [K04681]
e2f4 (132973312): (RefSeq) transcription factor E2F4 [K04682]
132979361: transcription factor E2F5-like [K04682]
132979982: transcription factor E2F4-like isoform X1 [K04682]
132986760: transcription factor Dp-1-like [K04683]
sp1 (132978141): (RefSeq) transcription factor Sp1 [K04684]
cdkn2 (132990284): cyclin-dependent kinase inhibitor 2B [K04685]
pitx2 (132981614): (RefSeq) pituitary homeobox 2 isoform X1 [K04686]
rps6kb1b (132980227): (RefSeq) ribosomal protein S6 kinase beta-1 [K04688; EC 2.7.11.1]
132982162: ribosomal protein S6 kinase beta-2-like [K04688; EC 2.7.11.1]
rps6kb1a (132988472): (RefSeq) ribosomal protein S6 kinase beta-1 [K04688; EC 2.7.11.1]
132985339: histone deacetylase 2 [K06067; EC 3.5.1.98]
hdac1 (132992812): (RefSeq) histone deacetylase 1 isoform X1 [K06067; EC 3.5.1.98]
132978928: transferrin receptor protein 1-like [K06503]
tfr1b (132994081): (RefSeq) transferrin receptor 1b [K06503]
neo1a (132956598): neogenin [K06766]
fbn1 (132966719): fibrillin 1 [K06825]
rgmb (132974181): RGM domain family member B [K06847]
fmoda (132977881): fibromodulin [K08121]
fmodb (132989491): fibromodulin [K08121]
bambia (132994144): BMP and activin membrane-bound inhibitor [K10162]
132954114: paired amphipathic helix protein Sin3a [K11644]
sin3aa (132972820): paired amphipathic helix protein Sin3a [K11644]
tgfb1a (132980791): transforming growth factor, beta 1a [K13375]
tgfb5 (132982055): transforming growth factor beta-2 proprotein [K13376]
tgfb2 (132983301): transforming growth factor beta-2 proprotein [K13376]
132985024: transforming growth factor beta-3 [K13377]
tgfb3 (132992900): transforming growth factor beta-3 proprotein [K13377]
132977757: activin receptor type-1B-like [K13567; EC 2.7.11.30]
acvr1ba (132989225): activin A receptor type 1Ba [K13567; EC 2.7.11.30]
132987336: activin receptor type-1C [K13568; EC 2.7.11.30]
bmpr1ba (132974670): bone morphogenetic protein receptor type-1B [K13578; EC 2.7.11.30]
bmpr1bb (132991964): bone morphogenetic protein receptor, type IBb [K13578; EC 2.7.11.30]
132979431: activin receptor type-2B-like [K13596; EC 2.7.11.30]
132994133: activin receptor type-2B-like [K13596; EC 2.7.11.30]
tfa (132979148): (RefSeq) transferrin-a [K14736]
bmp6 (132994416): bone morphogenetic protein 6 [K16620]
132977653: bone morphogenetic protein 7 [K16621]
bmp7b (132989366): bone morphogenetic protein 7b isoform X1 [K16621]
bmp8a (132991247): bone morphogenetic protein 8A [K16622]
smad5 (132982314): mothers against decapentaplegic homolog 5 [K16790]
smad9 (132987986): mothers against decapentaplegic homolog 9 [K16791]
thbs1b (132984790): thrombospondin 1 [K16857]
132992842: thrombospondin 1 [K16857]
id2a (132992937): (RefSeq) DNA-binding protein inhibitor ID-2a [K17693]
id3 (132993153): (RefSeq) DNA-binding protein inhibitor ID-3 [K17694]
id4 (132983421): (RefSeq) DNA-binding protein inhibitor ID-4 [K17695]
skila (132979349): Ski-like protein [K18499]
tgif1 (132994162): (RefSeq) homeobox protein TGIF1 [K19383]
lemd3 (132956280): inner nuclear membrane protein Man1 [K19410]
nbl1 (132977426): neuroblastoma suppressor of tumorigenicity 1 [K19558]
ltbp1 (132975944): latent transforming growth factor beta binding protein 1 [K19559]
gdf6a (132984367): growth/differentiation factor 6-A [K20012]
gdf6b (132991561): growth/differentiation factor 6-B [K20012]
132955585: bone morphogenetic protein 2 [K21283]
admp (132978479): anti-dorsalizing morphogenic protein [K21283]
bmp16 (132980642): bone morphogenetic protein 16 [K21283]
bmp2b (132985198): bone morphogenetic protein 2b [K21283]
132959485: inhibin beta B chain [K22687]
132978161: inhibin beta B chain [K22687]
inhbb (132987135): inhibin beta B chain [K22687]
rgmd (132962014): repulsive guidance molecule A [K23096]
rgma (132972423): repulsive guidance molecule A [K23096]
hjv (132961596): hemojuvelin [K23100]
132983131: hepcidin-like [K23106]
132984363: hepcidin-like [K23106]
grem2a (132975465): gremlin [K23318]
grem1a (132984779): gremlin [K23318]
grem1b (132992865): gremlin [K23318]
132977574: thrombospondin type-1 domain-containing protein 4 [K23377]
adamtsl7 (132995089): thrombospondin type-1 domain-containing protein 4 [K23377]
132959519: mothers against decapentaplegic homolog 3 [K23605]
smad3b (132972545): mothers against decapentaplegic homolog 3 [K23605]
132967025: transferrin receptor protein 2 [K23910]
emp3a (132978084): epithelial membrane protein 3 [K26257]
132981710: transforming growth factor beta activator LRRC32 [K26316]
lrrc32 (132988608): transforming growth factor beta activator LRRC32 [K26316]
nrros (132994587): transforming growth factor beta activator LRRC33 [K26317]
skib (132978064): Ski oncogene [K26503]
skia (132990390): Ski oncogene [K26503]
132956613: transmembrane protein 53 [K28359]
si:dkey-5i3.5 (132972394): transmembrane protein 53 [K28359]
tmem53 (132978707): transmembrane protein 53 [K28359]

Name of this pathway: TGF-beta signaling pathway - Labrus mixtus (cuckoo wrasse)
KEGG pathway lmix04350
Class: Environmental Information Processing > Signal transduction

The transforming growth factor-beta (TGF-beta) family members, which include TGF-betas, activins and bone morphogenetic proteins (BMPs), are structurally related secreted cytokines found in species ranging from worms and insects to mammals. A wide spectrum of cellular functions such as proliferation, apoptosis, differentiation and migration are regulated by TGF-beta family members. TGF-beta family member binds to the Type II receptor and recruits Type I, whereby Type II receptor phosphorylates and activates Type I. The Type I receptor, in turn, phosphorylates receptor-activated Smads ( R-Smads: Smad1, Smad2, Smad3, Smad5, and Smad8). Once phosphorylated, R-Smads associate with the co-mediator Smad, Smad4, and the heteromeric complex then translocates into the nucleus. In the nucleus, Smad complexes activate specific genes through cooperative interactions with other DNA-binding and coactivator (or co-repressor) proteins.
